AGORA2 Vibrio shilonii AK1: Galactose metabolism
Organism: Vibrio shilonii AK1
10 reactions and 16 genes.

reaction | equation | compartment | EC | gene rule | PMID
DDGALK: 2-dehydro-3-deoxygalactonokinase | 2-Dehydro-3-deoxy-D-galactonate + ATP => 2-Dehydro-3-deoxy-D-galactonate 6-phosphate + ADP + H+ | cytosol | 2.7.1.58 | Vibrio_shilonii_AK1__.RAST.CDS.4266 or Vibrio_shilonii_AK1__.RAST.CDS.3508 | -
DDPGALA: 2-dehydro-3-deoxy-6-phosphogalactonate aldolase | 2-Dehydro-3-deoxy-D-galactonate 6-phosphate <=> Glyceraldehyde 3-phosphate + Pyruvate | cytosol | 4.1.2.21 | Vibrio_shilonii_AK1__.RAST.CDS.3509 | -
TGBPA: Tagatose-bisphosphate aldolase | D-Tagatose 1,6-biphosphate <=> Dihydroxyacetone phosphate + Glyceraldehyde 3-phosphate | cytosol | 4.1.2.40 | Vibrio_shilonii_AK1__.RAST.CDS.4339 or Vibrio_shilonii_AK1__.RAST.CDS.4340 | -
GLTPD: Galactitol-1-phosphate dehydrogenase | Galactitol 1-phosphate + NAD+ <=> H+ + NADH + D-Tagatose 6-phosphate | cytosol | 1.1.1.251 | Vibrio_shilonii_AK1__.RAST.CDS.4341 | -
LACZ: b-galactosidase | H2O + Lactose => D-Galactose + D-glucose | cytosol | 3.2.1.23 | Vibrio_shilonii_AK1__.RAST.CDS.4037 or Vibrio_shilonii_AK1__.RAST.CDS.3890 or Vibrio_shilonii_AK1__.RAST.CDS.2764 | -
GALK: Galactokinase | ATP + D-Galactose => ADP + D-galactopyranose 1-phosphate + H+ | cytosol | 2.7.1.6 | Vibrio_shilonii_AK1__.RAST.CDS.2756 | -
GALT: Galactose-1-Phosphate Uridylyltransferase | D-galactopyranose 1-phosphate + H+ + UTP <=> Diphosphate + UDP-D-galactose(2-) | cytosol | 2.7.7.10, 2.7.7.64 | Vibrio_shilonii_AK1__.RAST.CDS.2757 | -
UDPG4E: UDPglucose 4-Epimerase | UDPglucose <=> UDP-D-galactose(2-) | cytosol | 5.1.3.2 | Vibrio_shilonii_AK1__.RAST.CDS.3313 or Vibrio_shilonii_AK1__.RAST.CDS.4271 or Vibrio_shilonii_AK1__.RAST.CDS.2979 or Vibrio_shilonii_AK1__.RAST.CDS.2758 | -
UGLT: UDPglucose-Hexose-1-Phosphate Uridylyltransferase | D-galactopyranose 1-phosphate + UDPglucose <=> D-Glucose 1-phosphate + UDP-D-galactose(2-) | cytosol | 2.7.7.12 | - | -
GALU: UTP-Glucose-1-Phosphate Uridylyltransferase | D-Glucose 1-phosphate + H+ + UTP <=> Diphosphate + UDPglucose | cytosol | 2.7.7.9 | Vibrio_shilonii_AK1__.RAST.CDS.3389 | -

Genes: Vibrio_shilonii_AK1__.RAST.CDS.4266, Vibrio_shilonii_AK1__.RAST.CDS.3508, Vibrio_shilonii_AK1__.RAST.CDS.3509, Vibrio_shilonii_AK1__.RAST.CDS.2756, Vibrio_shilonii_AK1__.RAST.CDS.2757, Vibrio_shilonii_AK1__.RAST.CDS.3389, Vibrio_shilonii_AK1__.RAST.CDS.4341, Vibrio_shilonii_AK1__.RAST.CDS.4037, Vibrio_shilonii_AK1__.RAST.CDS.3890, Vibrio_shilonii_AK1__.RAST.CDS.2764, Vibrio_shilonii_AK1__.RAST.CDS.4339, Vibrio_shilonii_AK1__.RAST.CDS.4340, Vibrio_shilonii_AK1__.RAST.CDS.3313, Vibrio_shilonii_AK1__.RAST.CDS.4271, Vibrio_shilonii_AK1__.RAST.CDS.2979, Vibrio_shilonii_AK1__.RAST.CDS.2758